Trans-cinnamate biosynthesis in Kingdonia uniflora

Class: Phenylpropanoid metabolism. Proteins placed by automatic annotation (unreviewed entries).

Sub-pathway: trans-cinnamate from L-phenylalanine
Step 1 of 1: phenylalanine ammonia-lyase (EC 4.3.1.24); phenylalanine/tyrosine ammonia-lyase (EC 4.3.1.25). Genes: GIB67_002931 (A0A7J7M8R5), GIB67_043087 (A0A7J7NCX2), GIB67_031043 (A0A7J7NG95), GIB67_031047 (A0A7J7NGR9), GIB67_031044 (A0A7J7NGY6), GIB67_027599 (A0A7J7NKN8)
  L-phenylalanine = (E)-cinnamate + NH4(+) [RHEA:21384]

Not placed at a step:
Other members. Genes: GIB67_002929 (A0A7J7M8W7), GIB67_043088 (A0A7J7NCZ5), GIB67_031046 (A0A7J7NH15)
